Pectin degradation in Halalkalibacter krulwichiae

Class: Glycan metabolism. Proteins placed by automatic annotation (unreviewed entries).

Sub-pathway: 2-dehydro-3-deoxy-D-gluconate from pectin
Step 4 of 5: 5-dehydro-4-deoxy-D-glucuronate isomerase (EC 5.3.1.17). Genes: kduI (BkAM31D_06465, A0A1X9M7X2)
  5-dehydro-4-deoxy-D-glucuronate = 3-deoxy-D-glycero-2,5-hexodiulosonate [RHEA:23896]
